Response to salinity

Organism: Oryza sativa
Source: Plant Reactome R-OSA-9638808

Inferred computationally, by protein orthology, from the curated rice pathway; names of forms and residue numbers follow that pathway's proteins.

Part of: Responses to stimuli: abiotic stimuli and stresses
Child pathways:
- Root-specific gene network of NAC10_TF induced by drought, salinity, and ABA
- SNAC1 transcription network involved in drought and salinity tolerance
- Abscisic acid (ABA) mediated signaling
- TF network involved in salinity response

References, PMID: 20335401

Genes (sub-pathways included) (225): ABI5, ACA6, AP37, ASR5, BZIP23, BZIP46, CPK13, CPK5, DI19-6, DREB1A, DREB1C, DREB1G, DREB2A, DREB2B, HD6, HIRL1, LEA17, LEA19, LOC112939616, LOC4323930, LOC4323975, LOC4324032, LOC4324117, LOC4324118, LOC4324254, LOC4324699, LOC4324961, LOC4325319, LOC4325973, LOC4326359, LOC4326659, LOC4326886, LOC4327130, LOC4328047, LOC4328165, LOC4328306, LOC4329186, LOC4329408, LOC4329427, LOC4329635, LOC4329726, LOC4330925, LOC4331500, LOC4331608, LOC4331849, LOC4332714, LOC4333298, LOC4334113, LOC4334903, LOC4335417, LOC4336080, LOC4336109, LOC4336765, LOC4337562, LOC4337922, LOC4338337, LOC4338617, LOC4339075, LOC4342175, LOC4342341, LOC4342485, LOC4342614, LOC4343805, LOC4344914, LOC4345815, LOC4346136, LOC4346661, LOC4347069, LOC4347070, LOC4347211, LOC4347240, LOC4347518, LOC4348051, LOC4348124, LOC4349160, LOC4349648, LOC4349814, LOC4350664, LOC4351146, LOC4351199, LOC4351396, LOC4351402, LOC9266513, LOC9268076, LOC9268804, LOC9271780, LOC9271851, LOC_Os01g61210, LOC_Os02g13330, LOC_Os03g20650, MPK15, MPK5, MPK8, NAC002, NAC048, NAC067, NAC4, NCED4, Os01T0129800, Os01T0174900, Os01T0238600, Os01T0511600, Os01T0518500, Os01T0524700, Os01T0612600, Os01T0627800, Os01T0687400, Os01T0687500, Os01T0705200, Os01T0719600, Os01T0763900, Os01T0851300, Os01T0894100, Os01g0750100, Os01g0820700, Os01g0821600, Os01g0839100, Os01g0846300, Os01g0972800, Os02T0111600, Os02T0127400, Os02T0149800, Os02T0326000, Os02T0496900, Os02T0503900, Os02T0551900, Os02T0570700, Os02T0781400, Os02g0245800, Os02g0462800, Os02g0579000, Os02g0831300, Os03T0130100, Os03T0146100, Os03T0183500, Os03T0327100, Os03T0575200, Os03T0622500, Os03T0749100, Os03T0762000, Os03g0183000, Os03g0297600, Os03g0327100, Os03g0622500, Os03g0820300, Os04T0104900, Os04T0301500, Os04T0339800, Os04T0464100, Os04T0469000, Os04T0581100, Os04g0398000, Os04g0574700, Os05T0106000, Os05T0168300, Os05T0298700, Os05T0328000, Os05T0376600, Os05T0471000, Os05T0591900, Os05g0328000, Os05g0420300, Os05g0441400, Os05g0489700, Os05g0583000, Os06T0671600, Os07T0102300, Os07T0130400, Os07T0133500, Os07T0154100, Os07T0166100, Os07T0190000, Os07T0251900, Os07T0486000, Os07T0598500, Os07g0251900, Os07g0686100, Os08T0203400, Os08T0474000, Os08T0532200, Os08g0408500, Os09T0299200, Os09T0417600, Os09T0417800, Os09T0448200, Os09T0453500, Os09T0507300, Os09g0456200, Os10T0134500, Os10T0151100, Os10T0174800, Os10T0498300, Os10T0524300, Os10g0174800, Os10g0478300, Os10g0498300, Os11G0687100, Os11T0154500, Os11T0539600, Os11T0694100, Os11T0702400, Os11g0126900, Os12T0128000, Os12T0128800, Os12g0169300, OsERF096, PP2C30, PP2C50, PP2C53, PP2C68, PYL10, PYL5, PYL9, Q2QYD5, RH1, RH2, RPR1, SAP1, SAPK1, SAPK10, SAPK8, SAPK9, UPI0001C7C4DA, UPI0001C7D931, UPI0001C7EA56